Organism: Panicum hallii
Source: MapMan bin assignment (PLAZA 5.0)

Genes assigned to this bin (15):
Pahal.6G264800, Pahal.6G174200, Pahal.3G182000, Pahal.2G317100, Pahal.1G023200, Pahal.3G103900, Pahal.9G150700, Pahal.1G160700, Pahal.9G059400, Pahal.1G333600, Pahal.5G538600, Pahal.5G191200, Pahal.3G195000, Pahal.6G042600, Pahal.1G266600

MapMan bin: Protein homeostasis > protein quality control > cytosolic  Hsp70 chaperone system > co-chaperone (Hsp40)
Identifier: 19.1.5.2
Parent bin: Protein homeostasis > protein quality control > cytosolic  Hsp70 chaperone system
